2016507.3 (emmamglass/ProbioticsAndWomensHealth): Starch and sucrose metabolism
Organism: Enemella dayhoffiae
16 reactions and 27 genes.
The model file names no subsystems; reactions are grouped by the subsystem or pathway that their identifiers have in BiGG, VMH, KEGG or MetaCyc, so a group may be only a fragment of its pathway.
Identifiers like mfj:MFLOJ_06870 are KEGG genes, often of other species, which seem to stand in for this genome's matching genes.

1. 1,4-alpha-D-Glucan:orthophosphate alpha-D-glucosyltransferase, EC 2.4.1.1
   Glucose-1-phosphate + Amylose ⇌ Starch + Phosphate  (cytosol)
   Genes: mfj:MFLOJ_06870 or micg:GJV80_05615 or mik:FOE78_14720

2. ATP:alpha-maltose 1-phosphotransferase, EC 2.7.1.175
   Maltose + ATP ⇌ 4-O-alpha-D-glucopyranosyl-1-O-phosphonato-alpha-D-glucopyranose + ADP + H+  (cytosol)
   Genes: micg:GJV80_05575

3. maltose glucohydrolase, EC 3.2.1.20
   H2O + Maltose ⇌ 2 ALPHA-D-GLUCOSE  (cytosol)
   Genes: sna:Snas_3307 or mph:MLP_13500 or dco:SAMEA4475696_1400

4. R06088, EC 3.2.1.20, 3.2.1.26, 3.2.1.48
   H2O + Sucrose ⇌ FRUCTOSE + ALPHA-D-GLUCOSE  (cytosol)
   Genes: sna:Snas_3307 or mph:MLP_13500 or dco:SAMEA4475696_1400

5. Alpha,Alpha-Trehalose:Orthophosphate Beta-D-Glucosyltransferase, EC 2.4.1.64
   beta-D-Glucose 1-phosphate + ALPHA-D-GLUCOSE → Phosphate + TRHL  (cytosol)
   Genes: bcor:BCOR_0170 or orz:FNH13_06715

6. R06228, EC 3.1.3.12
   Trehalose 6-phosphate + H2O ⇌ TRHL + Phosphate  (cytosol)
   Genes: cmq:B840_10780 or mph:MLP_33520 or chm:B842_11040

7. Alpha,Alpha-Trehalase (Vacuolar), EC 3.2.1.28
   H2O + TRHL ⇌ 2 D-Glucose  (cytosol)
   Genes: msv:Mesil_0668

8. D-Glucoside glucohydrolase, EC 3.2.1.21
   D-Glucoside + H2O ⇌ D-Glucose + ROH  (cytosol)
   Genes: mfol:DXT68_14260 or noa:BKM31_32915 or now:GBF35_11770 or lxy:O159_27230 or orn:DV701_16520 or teh:GKE56_13210

9. Maltose alpha-D-glucosylmutase, EC 5.4.99.16
   Maltose ⇌ TRHL  (cytosol)
   Genes: rain:Rai3103_13350

10. Isomaltose 6-alpha-D-glucanohydrolase, EC 3.2.1.10
   Brachiose + H2O ⇌ beta-D-Glucose + ALPHA-D-GLUCOSE  (cytosol)
   Genes: mph:MLP_49990

11. Cellobiose Glucohydrolase, EC 3.2.1.21
   CELB + H2O ⇌ 2 beta-D-Glucose  (cytosol)
   Genes: mfol:DXT68_14260 or noa:BKM31_32915 or now:GBF35_11770 or lxy:O159_27230 or orn:DV701_16520 or teh:GKE56_13210

12. Hexokinase, EC 2.7.1.1, 2.7.1.4
   ATP + FRUCTOSE ⇌ ADP + H+ + 6-O-phosphonato-beta-D-fructofuranose  (cytosol)
   Genes: tpr:Tpau_0525

13. beta-D-Glucose 1-phosphate 1,6-phosphomutase, EC 5.4.2.6
   beta-D-Glucose 1-phosphate ⇌ beta-D-Glucose 6-phosphate  (cytosol)
   Genes: mye:AB431_06855 or tbh:Tbon_00840

14. UDP glucuronic epimerase, EC 5.1.3.6
   UDPglucuronate ⇌ UDPgalacturonate  (cytosol)
   Genes: deo:CAY53_10930

15. Udpglucose:D-Glucose-6-Phosphate 1-Alpha-D-Glucosyltransferase, Nucleus, EC 2.4.1.15
   UDP-glucose + 6-O-phosphonato-alpha-D-glucopyranose ⇌ UDP + Trehalose 6-phosphate  (cytosol)
   Genes: aer:AERYTH_02250

16. Adenosine Diphosphate Glucose Pyrophosphorylase, EC 2.7.7.27
   ATP + Glucose-1-phosphate → ADPglucose + PPi  (cytosol)
   Genes: tez:BKM78_04365